One carbon pool by folate - Abyssogena phaseoliformis symbiont
KEGG pathway aphf00670
Organism: Abyssogena phaseoliformis symbiont (Prokaryotes > Bacteria > other Gammaproteobacteria > unclassified Gammaproteobacteria)
Genes are placed on KEGG's reference pathway by orthology. The organism may not use every step.
Class: Metabolism > Metabolism of cofactors and vitamins

C1-unit interconversion, prokaryotes (module M00140, partly present)
1) Tetrahydrofolate <=> 5,10-Methylenetetrahydrofolate. 5,10-Methylenetetrahydrofolate + Glycine + H2O <=> Tetrahydrofolate + L-Serine (R00945, EC 2.1.2.1). Catalysed by glycine hydroxymethyltransferase: glyA (CVPH_0548).
2) 5,10-Methylenetetrahydrofolate <=> 5,10-Methenyltetrahydrofolate. 5,10-Methylenetetrahydrofolate + NADP+ <=> 5,10-Methenyltetrahydrofolate + NADPH (R01220, EC 1.5.1.5). Catalysed by methylenetetrahydrofolate dehydrogenase (NADP+) / methenyltetrahydrofolate cyclohydrolase: folD (CVPH_1035).
3) 5,10-Methenyltetrahydrofolate <=> 10-Formyltetrahydrofolate. 5,10-Methenyltetrahydrofolate + H2O <=> 10-Formyltetrahydrofolate + H+ (R01655, EC 3.5.4.9). Catalysed by methylenetetrahydrofolate dehydrogenase (NADP+) / methenyltetrahydrofolate cyclohydrolase: folD.
4) 10-Formyltetrahydrofolate <=> Tetrahydrofolate. Reaction R00943. No gene is listed for this step.

Further reactions
- Tetrahydrofolate <=> 5,10-Methylenetetrahydrofolate. [Protein]-S8-aminomethyldihydrolipoyllysine + Tetrahydrofolate <=> Dihydrolipoylprotein + 5,10-Methylenetetrahydrofolate + Ammonia (R04125, EC 2.1.2.10). Catalysed by glycine cleavage system T protein (aminomethyltransferase): gcvT (CVPH_1121).
- 5,10-Methylenetetrahydrofolate <=> Dihydrofolate. dUMP + 5,10-Methylenetetrahydrofolate <=> Dihydrofolate + dTMP (R02101, EC 2.1.1.45). Catalysed by thymidylate synthase: thyA (CVPH_0570).
- Dihydrofolate <=> Tetrahydrofolate. Tetrahydrofolate + NAD+ <=> Dihydrofolate + NADH + H+ (R00936, EC 1.5.1.3). Catalysed by dihydrofolate reductase: folA (CVPH_1476).
- Dihydrofolate <=> Tetrahydrofolate. Tetrahydrofolate + NADP+ <=> Dihydrofolate + NADPH + H+ (R00939, EC 1.5.1.3). Catalysed by dihydrofolate reductase: folA.
- 5,10-Methylenetetrahydrofolate => 5-Methyltetrahydrofolate. 5-Methyltetrahydrofolate + NAD+ <=> 5,10-Methylenetetrahydrofolate + NADH + H+ (R07168, EC 1.5.1.54). Catalysed by methylenetetrahydrofolate reductase (NADH): metF (CVPH_1051).
- 5,10-Methenyltetrahydrofolate => Folinic acid. Folinic acid <=> 5,10-Methenyltetrahydrofolate + H2O (R02300, EC 2.1.2.10). Catalysed by glycine cleavage system T protein (aminomethyltransferase): gcvT.
- Folinic acid => 5,10-Methenyltetrahydrofolate. ATP + Folinic acid + H+ <=> ADP + Orthophosphate + 5,10-Methenyltetrahydrofolate (R02301, EC 6.3.3.2). Catalysed by 5-formyltetrahydrofolate cyclo-ligase: CVPH_1182.
- 5,10-Methenyltetrahydrofolate => Tetrahydrofolate. 5'-Phosphoribosylglycinamide + 5,10-Methenyltetrahydrofolate + H2O <=> 5'-Phosphoribosyl-N-formylglycinamide + Tetrahydrofolate (R04326, EC 2.1.2.2). Catalysed by phosphoribosylglycinamide formyltransferase 1: purN (CVPH_0163).
- 10-Formyltetrahydrofolate => Tetrahydrofolate. L-Methionyl-tRNA + 10-Formyltetrahydrofolate <=> Tetrahydrofolate + N-Formylmethionyl-tRNA (R03940, EC 2.1.2.9). Catalysed by methionyl-tRNA formyltransferase: fmt (CVPH_0949).
- 10-Formyltetrahydrofolate <=> Tetrahydrofolate. 10-Formyltetrahydrofolate + 5'-Phosphoribosylglycinamide <=> Tetrahydrofolate + 5'-Phosphoribosyl-N-formylglycinamide (R04325, EC 2.1.2.2). Catalysed by phosphoribosylglycinamide formyltransferase 1: purN.
- 10-Formyltetrahydrofolate <=> Tetrahydrofolate. 10-Formyltetrahydrofolate + 1-(5'-Phosphoribosyl)-5-amino-4-imidazolecarboxamide <=> Tetrahydrofolate + 1-(5'-Phosphoribosyl)-5-formamido-4-imidazolecarboxamide (R04560, EC 2.1.2.3). Catalysed by phosphoribosylaminoimidazolecarboxamide formyltransferase / IMP cyclohydrolase: purH (CVPH_1179).
- Folate => Tetrahydrofolate. Tetrahydrofolate + 2 NAD+ <=> Folate + 2 NADH + 2 H+ (R00937, EC 1.5.1.3). Catalysed by dihydrofolate reductase: folA.
- Folate => Tetrahydrofolate. Tetrahydrofolate + 2 NADP+ <=> Folate + 2 NADPH + 2 H+ (R00940, EC 1.5.1.3). Catalysed by dihydrofolate reductase: folA.
- Folate <=> Dihydrofolate. Dihydrofolate + NAD+ <=> Folate + NADH + H+ (R02235, EC 1.5.1.3). Catalysed by dihydrofolate reductase: folA.
- Folate <=> Dihydrofolate. Dihydrofolate + NADP+ <=> Folate + NADPH + H+ (R02236, EC 1.5.1.3). Catalysed by dihydrofolate reductase: folA.

Modules complete in this genome
- Glycine cleavage system (M00621)
